Inositol phosphate metabolism - Drosophila navojoa
KEGG pathway dnv00562
Organism: Drosophila navojoa (Eukaryotes > Animals > Insects > Diptera)
Derived from the reference map by orthology, which does not show that the pathway is active here.
Class: Metabolism > Carbohydrate metabolism

Inositol phosphate metabolism, PI=> PIP2 => Ins(1,4,5)P3 => Ins(1,3,4,5)P4 (module M00130, complete in this genome):
1. 1-Phosphatidyl-D-myo-inositol => 1-Phosphatidyl-1D-myo-inositol 4-phosphate. ATP + 1-Phosphatidyl-D-myo-inositol <=> ADP + 1-Phosphatidyl-1D-myo-inositol 4-phosphate (R03361, EC 2.7.1.67). Catalysed by phosphatidylinositol 4-kinase A: Pi4KIIIalpha (108655530); phosphatidylinositol 4-kinase type 2: Pi4KIIalpha (108657509); phosphatidylinositol 4-kinase B: fwd (108660079), 108649346.
2. 1-Phosphatidyl-1D-myo-inositol 4-phosphate => 1-Phosphatidyl-D-myo-inositol 4,5-bisphosphate. ATP + 1-Phosphatidyl-1D-myo-inositol 4-phosphate <=> ADP + 1-Phosphatidyl-D-myo-inositol 4,5-bisphosphate (R03469, EC 2.7.1.68). Catalysed by 1-phosphatidylinositol-4-phosphate 5-kinase: sktl (108654927), PIP5K59B (108653903).
3. 1-Phosphatidyl-D-myo-inositol 4,5-bisphosphate => D-myo-Inositol 1,4,5-trisphosphate. 1-Phosphatidyl-D-myo-inositol 4,5-bisphosphate + H2O <=> D-myo-Inositol 1,4,5-trisphosphate + 1,2-Diacyl-sn-glycerol (R03435, EC 3.1.4.11). Catalysed by phosphatidylinositol phospholipase C, gamma-1: sl (108655465); phosphatidylinositol phospholipase C, beta: Plc21C (108658397).
4. D-myo-Inositol 1,4,5-trisphosphate => 1D-myo-Inositol 1,3,4,5-tetrakisphosphate. ATP + D-myo-Inositol 1,4,5-trisphosphate <=> ADP + 1D-myo-Inositol 1,3,4,5-tetrakisphosphate (R03433, EC 2.7.1.127). Catalysed by 1D-myo-inositol-triphosphate 3-kinase: 108656663, IP3K1 (108650036).

Inositol phosphate metabolism, Ins(1,3,4,5)P4 => Ins(1,3,4)P3 => myo-inositol (module M00131, partly present):
1. 1D-myo-Inositol 1,3,4,5-tetrakisphosphate => 1D-myo-Inositol 1,3,4-trisphosphate. 1D-myo-Inositol 1,3,4,5-tetrakisphosphate + H2O <=> 1D-myo-Inositol 1,3,4-trisphosphate + Orthophosphate (R03430, EC 3.1.3.56). Catalysed by inositol polyphosphate 5-phosphatase INPP5A: 5PtaseI (108657916).
2. 1D-myo-Inositol 1,3,4-trisphosphate => D-myo-Inositol 3,4-bisphosphate. 1D-myo-Inositol 1,3,4-trisphosphate + H2O <=> D-myo-Inositol 3,4-bisphosphate + Orthophosphate (R03427, EC 3.1.3.57). Catalysed by inositol polyphosphate 1-phosphatase: Ipp (115563516).
3. D-myo-Inositol 3,4-bisphosphate => 1D-myo-Inositol 3-phosphate. Reaction R04372. No gene is listed for this step.
4. 1D-myo-Inositol 3-phosphate => myo-Inositol. 1D-myo-Inositol 3-phosphate + H2O <=> myo-Inositol + Orthophosphate (R01187, EC 3.1.3.25). Catalysed by myo-inositol-1(or 4)-monophosphatase: 108651895, 115561823, 115563459, 115563461, 115563736, 115563737, 115563738.

Inositol phosphate metabolism, Ins(1,3,4)P3 => phytate (module M00132, partly present):
1. 1D-myo-Inositol 1,3,4-trisphosphate => 1D-myo-Inositol 1,3,4,6-tetrakisphosphate. Reaction R03429. No gene is listed for this step.
2. 1D-myo-Inositol 1,3,4,6-tetrakisphosphate => 1D-myo-Inositol 1,3,4,5,6-pentakisphosphate. ATP + 1D-myo-Inositol 1,3,4,6-tetrakisphosphate <=> ADP + 1D-myo-Inositol 1,3,4,5,6-pentakisphosphate (R03478, EC 2.7.1.140). Catalysed by inositol-polyphosphate multikinase: Ipk2 (115561995).
3. 1D-myo-Inositol 1,3,4,5,6-pentakisphosphate => Phytic acid. Phytic acid + ADP <=> 1D-myo-Inositol 1,3,4,5,6-pentakisphosphate + ATP (R05202, EC 2.7.1.158). Catalysed by inositol-pentakisphosphate 2-kinase: Ipk1 (108654469).

Further reactions:
1-Phosphatidyl-D-myo-inositol => Inositol 1-phosphate. 1-Phosphatidyl-D-myo-inositol + H2O <=> Inositol 1-phosphate + 1,2-Diacyl-sn-glycerol (R03332, EC 3.1.4.11). Catalysed by phosphatidylinositol phospholipase C, gamma-1: sl; phosphatidylinositol phospholipase C, beta: Plc21C.
Inositol 1-phosphate => myo-Inositol. Inositol 1-phosphate + H2O <=> myo-Inositol + Orthophosphate (R01185, EC 3.1.3.25). Catalysed by myo-inositol-1(or 4)-monophosphatase: 108651895, 115561823, 115563459, 115563461, 115563736, 115563737, 115563738.
3-Oxopropanoate => Acetyl-CoA. 3-Oxopropanoate + CoA + NAD+ <=> Acetyl-CoA + CO2 + NADH + H+ (R00705, EC 1.2.1.18, 1.2.1.27). Catalysed by malonate-semialdehyde dehydrogenase (acetylating) / methylmalonate-semialdehyde dehydrogenase: 115564585.
3-Oxopropanoate => Acetyl-CoA. 3-Oxopropanoate + CoA + NADP+ <=> Acetyl-CoA + CO2 + NADPH + H+ (R00706, EC 1.2.1.18). Catalysed by malonate-semialdehyde dehydrogenase (acetylating) / methylmalonate-semialdehyde dehydrogenase: 115564585.
Glycerone phosphate => D-Glyceraldehyde 3-phosphate. D-Glyceraldehyde 3-phosphate <=> Glycerone phosphate (R01015, EC 5.3.1.1). Catalysed by triosephosphate isomerase (TIM): Tpi (108659065).
myo-Inositol => D-Glucuronate. myo-Inositol + Oxygen <=> D-Glucuronate + H2O (R01184, EC 1.13.99.1). Catalysed by inositol oxygenase: Miox (108657297).
myo-Inositol => 1-Phosphatidyl-D-myo-inositol. CDP-diacylglycerol + myo-Inositol <=> CMP + 1-Phosphatidyl-D-myo-inositol (R01802, EC 2.7.8.11). Catalysed by CDP-diacylglycerol--inositol 3-phosphatidyltransferase: Pis (108657436).
1-Phosphatidyl-D-myo-inositol => 1-Phosphatidyl-1D-myo-inositol 3-phosphate. ATP + 1-Phosphatidyl-D-myo-inositol <=> ADP + 1-Phosphatidyl-1D-myo-inositol 3-phosphate (R03362, EC 2.7.1.137, 2.7.1.154). Catalysed by phosphatidylinositol 3-kinase: Pi3K59F (108654132); phosphatidylinositol-4-phosphate 3-kinase: Pi3K68D (108652118).
1-Phosphatidyl-1D-myo-inositol 3-phosphate => 1-Phosphatidyl-D-myo-inositol. 1-Phosphatidyl-1D-myo-inositol 3-phosphate + H2O <=> 1-Phosphatidyl-D-myo-inositol + Orthophosphate (R03363, EC 3.1.3.67). Catalysed by phosphatidylinositol-3,4,5-trisphosphate 3-phosphatase and dual-specificity protein phosphatase PTEN: Pten (115565115).
Phosphatidylinositol-3,4,5-trisphosphate => 1-Phosphatidyl-D-myo-inositol 4,5-bisphosphate. Phosphatidylinositol-3,4,5-trisphosphate + H2O <=> 1-Phosphatidyl-D-myo-inositol 4,5-bisphosphate + Orthophosphate (R04513, EC 3.1.3.67). Catalysed by phosphatidylinositol-3,4,5-trisphosphate 3-phosphatase and dual-specificity protein phosphatase PTEN: Pten.
1-Phosphatidyl-D-myo-inositol 4,5-bisphosphate => 1-Phosphatidyl-1D-myo-inositol 4-phosphate. 1-Phosphatidyl-D-myo-inositol 4,5-bisphosphate + H2O <=> 1-Phosphatidyl-1D-myo-inositol 4-phosphate + Orthophosphate (R04404, EC 3.1.3.36). Catalysed by inositol polyphosphate 5-phosphatase INPP5B/F: Ocrl (108656674); inositol polyphosphate 5-phosphatase INPP5E: INPP5E (108652248); synaptojanin: Synj (108652817).
1-Phosphatidyl-1D-myo-inositol 4-phosphate => 1-Phosphatidyl-1D-myo-inositol 3,4-bisphosphate. ATP + 1-Phosphatidyl-1D-myo-inositol 4-phosphate <=> ADP + 1-Phosphatidyl-1D-myo-inositol 3,4-bisphosphate (R05795, EC 2.7.1.154). Catalysed by phosphatidylinositol-4-phosphate 3-kinase: Pi3K68D.
1-Phosphatidyl-1D-myo-inositol 3-phosphate => 1-Phosphatidyl-1D-myo-inositol 3,5-bisphosphate. ATP + 1-Phosphatidyl-1D-myo-inositol 3-phosphate <=> ADP + 1-Phosphatidyl-1D-myo-inositol 3,5-bisphosphate (R05802, EC 2.7.1.150). Catalysed by 1-phosphatidylinositol-3-phosphate 5-kinase: fab1 (108654847).
1-Phosphatidyl-1D-myo-inositol 3,5-bisphosphate => 1-Phosphatidyl-1D-myo-inositol 5-phosphate. 1-Phosphatidyl-1D-myo-inositol 3,5-bisphosphate + H2O <=> 1-Phosphatidyl-1D-myo-inositol 5-phosphate + Orthophosphate (R10928, EC 3.1.3.95). Catalysed by myotubularin-related protein 1/2: mtm (108649377); myotubularin-related protein 3/4: 108656779; myotubularin-related protein 6/7/8: Mtmr6 (108654594); myotubularin-related protein 14: EDTP (108654496).
1-Phosphatidyl-1D-myo-inositol 5-phosphate => 1-Phosphatidyl-D-myo-inositol 4,5-bisphosphate. ATP + 1-Phosphatidyl-1D-myo-inositol 5-phosphate <=> ADP + 1-Phosphatidyl-D-myo-inositol 4,5-bisphosphate (R05803, EC 2.7.1.149). Catalysed by 1-phosphatidylinositol-5-phosphate 4-kinase: PIP4K (108655503).
1-Phosphatidyl-D-myo-inositol 4,5-bisphosphate => Phosphatidylinositol-3,4,5-trisphosphate. ATP + 1-Phosphatidyl-D-myo-inositol 4,5-bisphosphate <=> ADP + Phosphatidylinositol-3,4,5-trisphosphate (R04545, EC 2.7.1.153). Catalysed by phosphatidylinositol-4,5-bisphosphate 3-kinase catalytic subunit alpha/beta/delta: Pi3K92E (108660257).
Phosphatidylinositol-3,4,5-trisphosphate => 1-Phosphatidyl-1D-myo-inositol 3,4-bisphosphate. Phosphatidylinositol-3,4,5-trisphosphate + H2O <=> 1-Phosphatidyl-1D-myo-inositol 3,4-bisphosphate + Orthophosphate (R09827, EC 3.1.3.36). Catalysed by inositol polyphosphate 5-phosphatase INPP5B/F: Ocrl; inositol polyphosphate 5-phosphatase INPP5E: INPP5E; synaptojanin: Synj.
1-Phosphatidyl-1D-myo-inositol 3,5-bisphosphate => 1-Phosphatidyl-1D-myo-inositol 3-phosphate. 1-Phosphatidyl-1D-myo-inositol 3,5-bisphosphate + H2O <=> 1-Phosphatidyl-1D-myo-inositol 3-phosphate + Orthophosphate (R12124, EC 3.1.3.-). Catalysed by phosphatidylinositol 3,5-bisphosphate 5-phosphatase: FIG4 (108658830).
1-Phosphatidyl-1D-myo-inositol 4-phosphate => 1-Phosphatidyl-D-myo-inositol. 1-Phosphatidyl-1D-myo-inositol 4-phosphate + H2O <=> 1-Phosphatidyl-D-myo-inositol + Orthophosphate (R11680, EC 3.1.3.-). Catalysed by phosphatidylinositol 4-phosphatase: Sac1 (108652211); phosphatidylinositol 4-phosphatase: sp3 (108660101).
D-myo-Inositol 1,4,5-trisphosphate => 1D-myo-Inositol 1,4-bisphosphate. D-myo-Inositol 1,4,5-trisphosphate + H2O <=> 1D-myo-Inositol 1,4-bisphosphate + Orthophosphate (R03394, EC 3.1.3.56). Catalysed by inositol polyphosphate 5-phosphatase INPP5A: 5PtaseI.
1D-myo-Inositol 1,4-bisphosphate => myo-Inositol 4-phosphate. 1D-myo-Inositol 1,4-bisphosphate + H2O <=> myo-Inositol 4-phosphate + Orthophosphate (R03393, EC 3.1.3.57). Catalysed by inositol polyphosphate 1-phosphatase: Ipp.
myo-Inositol 4-phosphate => myo-Inositol. myo-Inositol 4-phosphate + H2O <=> myo-Inositol + Orthophosphate (R01186, EC 3.1.3.25). Catalysed by myo-inositol-1(or 4)-monophosphatase: 108651895, 115561823, 115563459, 115563461, 115563736, 115563737, 115563738.
D-myo-Inositol 1,4,5-trisphosphate => 1D-myo-Inositol 1,4,5,6-tetrakisphosphate. ATP + D-myo-Inositol 1,4,5-trisphosphate <=> ADP + 1D-myo-Inositol 1,4,5,6-tetrakisphosphate (R05800, EC 2.7.1.151). Catalysed by inositol-polyphosphate multikinase: Ipk2.
1D-myo-Inositol 1,4,5,6-tetrakisphosphate => 1D-myo-Inositol 1,3,4,5,6-pentakisphosphate. ATP + 1D-myo-Inositol 1,4,5,6-tetrakisphosphate <=> ADP + 1D-myo-Inositol 1,3,4,5,6-pentakisphosphate (R05801, EC 2.7.1.151). Catalysed by inositol-polyphosphate multikinase: Ipk2.
1D-myo-Inositol 1,3,4,5-tetrakisphosphate => D-myo-Inositol 1,4,5-trisphosphate. 1D-myo-Inositol 1,3,4,5-tetrakisphosphate + H2O <=> D-myo-Inositol 1,4,5-trisphosphate + Orthophosphate (R03434, EC 3.1.3.62). Catalysed by multiple inositol-polyphosphate phosphatase / 2,3-bisphosphoglycerate 3-phosphatase: Mipp1 (108652406).
D-Glucose 6-phosphate <=> 1D-myo-Inositol 3-phosphate (R07324, EC 5.5.1.4). Catalysed by myo-inositol-1-phosphate synthase: Inos (108654584).

Modules complete in this genome:
Inositol phosphate metabolism, PI=> PIP2 => Ins(1,4,5)P3 => Ins(1,3,4,5)P4 (M00130)
